Nucleotide excision repair - Flavobacterium adiutor
KEGG pathway fadi03420
Organism: Flavobacterium adiutor (Prokaryotes > Bacteria > Bacteroidota > Flavobacterium)
Genes are placed on KEGG's reference pathway by orthology. The organism may not use every step.
Only part of this genome's gene assignments is listed here.
Class: Genetic Information Processing > Replication and repair

Genes:
  polA (ACNC7R_03920): DNA polymerase I [K02335; EC 2.7.7.7]
  uvrB (ACNC7R_16255): excinuclease ABC subunit B [K03702]
